# Lipid metabolism > lipid droplet-associated activities

Organism: Solanum lycopersicum
Source: MapMan bin assignment (MapMan store resource 539)

Lipid metabolism > lipid droplet-associated activities > lipid droplet biogenesis factor (SEIPIN) (3):
- LOC101250235 (uncharacterized LOC101250235)
- LOC101250183 (seipin-2)
- LOC101250011 (seipin-1)

Lipid metabolism > lipid droplet-associated activities > lipid droplet structural protein (OLEOSIN/OLO) (10):
LOC101263037, LOC101245571, LOC101249653, LOC104648541, LOC101259407, LOC101263398, LOC101258143, LOC101258512, Solyc08g078160, LOC101250895

Lipid metabolism > lipid droplet-associated activities > peroxygenase (CALEOSIN/CLO/PXG) (6):
LOC101259737 LOC101245281 LOC101264372 Solyc01g005410 LOC101244941 LOC101266813

Lipid metabolism > lipid droplet-associated activities > dehydrogenase (STEROLEOSIN/SLO/HSD) (4):
- LOC101264635 (11-beta-hydroxysteroid dehydrogenase A)
- LOC101262295 (11-beta-hydroxysteroid dehydrogenase A)
- LOC101260242 (11-beta-hydroxysteroid dehydrogenase B)
- LOC101249837 (11-beta-hydroxysteroid dehydrogenase A-like)

Lipid metabolism > lipid droplet-associated activities > associated factor (LDAP) (3):
Solyc05g015390 LOC101250630 LOC101253428

Lipid metabolism > lipid droplet-associated activities > associated factor (LDIP) (1):
LOC101246202

Lipid metabolism > lipid droplet-associated activities > associated factor (OBAP) (4):
LOC101246315, LOC101259110, LOC101262752, LOC101263866

Identifier: 5.8
Parent bin: Lipid metabolism
Child terms with annotated genes: Lipid metabolism > lipid droplet-associated activities > lipid droplet biogenesis factor (SEIPIN) (3); Lipid metabolism > lipid droplet-associated activities > lipid droplet structural protein (OLEOSIN/OLO) (10); Lipid metabolism > lipid droplet-associated activities > peroxygenase (CALEOSIN/CLO/PXG) (6); Lipid metabolism > lipid droplet-associated activities > dehydrogenase (STEROLEOSIN/SLO/HSD) (4); Lipid metabolism > lipid droplet-associated activities > associated factor (LDAP) (3); Lipid metabolism > lipid droplet-associated activities > associated factor (LDIP) (1); Lipid metabolism > lipid droplet-associated activities > associated factor (OBAP) (4)
